D-Amino acid metabolism - Fervidicoccus fontis
KEGG pathway ffo00470
Organism: Fervidicoccus fontis (Prokaryotes > Archaea > Thermoproteota > Fervidicoccus)
Genes are placed on KEGG's reference pathway by orthology. The organism may not use every step.
Class: Metabolism > Metabolism of other amino acids

Reactions:
* D-Glutamine => D-Glutamate. D-Glutamine + H2O <=> D-Glutamate + Ammonia (R01579, EC 3.5.1.2). Catalysed by phosphoribosylformylglycinamidine synthase subunit PurQ / glutaminase: FFONT_0562.
* D-Glutamate => 5-Oxo-D-proline. D-Glutamate <=> 5-Oxo-D-proline + H2O (R01583, EC 4.2.1.48). Catalysed by D-glutamate cyclase: FFONT_0039.
* meso-2,6-Diaminoheptanedioate => L-Lysine. meso-2,6-Diaminoheptanedioate <=> L-Lysine + CO2 (R00451, EC 4.1.1.20). Catalysed by diaminopimelate decarboxylase: FFONT_1233.
